Pathway: Pentose phosphate pathway - Anopheles funestus (African malaria mosquito)
KEGG pathway afun00030
Organism: Anopheles funestus (African malaria mosquito) (Eukaryotes > Animals > Insects > Diptera)
Projected from a reference pathway through KEGG orthologs, so not all of it need apply to this organism.
Class: Metabolism > Carbohydrate metabolism

Pentose phosphate pathway (Pentose phosphate cycle) (module M00004, complete in this genome):
1) beta-D-Glucose 6-phosphate => D-Glucono-1,5-lactone 6-phosphate. beta-D-Glucose 6-phosphate + NADP+ <=> D-Glucono-1,5-lactone 6-phosphate + NADPH + H+ (R02736, EC 1.1.1.363, 1.1.1.49). Catalysed by glucose-6-phosphate 1-dehydrogenase: Zw (125767020). Alternatively: beta-D-Glucose 6-phosphate + NAD+ <=> D-Glucono-1,5-lactone 6-phosphate + NADH + H+ (R10907, EC 1.1.1.363). Catalysed by glucose-6-phosphate 1-dehydrogenase: Zw.
2) D-Glucono-1,5-lactone 6-phosphate => 6-Phospho-D-gluconate. D-Glucono-1,5-lactone 6-phosphate + H2O <=> 6-Phospho-D-gluconate (R02035, EC 3.1.1.31). Catalysed by 6-phosphogluconolactonase: 125767081.
3) 6-Phospho-D-gluconate => D-Ribulose 5-phosphate. 6-Phospho-D-gluconate + NADP+ <=> D-Ribulose 5-phosphate + CO2 + NADPH + H+ (R01528, EC 1.1.1.44). Catalysed by 6-phosphogluconate dehydrogenase: Pgd (125761282). Alternatively: 6-Phospho-D-gluconate + NAD+ <=> D-Ribulose 5-phosphate + CO2 + NADH + H+ (R10221, EC 1.1.1.343). Catalysed by 6-phosphogluconate dehydrogenase: Pgd.
4) D-Ribulose 5-phosphate <=> D-Xylulose 5-phosphate (R01529, EC 5.1.3.1). Catalysed by ribulose-phosphate 3-epimerase: Rpe (125768911).
5) From the product of step 3: D-Ribulose 5-phosphate <=> D-Ribose 5-phosphate. D-Ribose 5-phosphate <=> D-Ribulose 5-phosphate (R01056, EC 5.3.1.6). Catalysed by ribose 5-phosphate isomerase A: Rpi (125767503).
6) D-Ribose 5-phosphate + D-Xylulose 5-phosphate <=> Sedoheptulose 7-phosphate + D-Glyceraldehyde 3-phosphate. Sedoheptulose 7-phosphate + D-Glyceraldehyde 3-phosphate <=> D-Ribose 5-phosphate + D-Xylulose 5-phosphate (R01641, EC 2.2.1.1). Catalysed by transketolase: 125768502.
7) Sedoheptulose 7-phosphate + D-Glyceraldehyde 3-phosphate <=> D-Erythrose 4-phosphate + D-Fructose 6-phosphate (R08575, EC 2.2.1.2). Catalysed by transaldolase: Taldo (125767988).
8) D-Erythrose 4-phosphate + D-Xylulose 5-phosphate <=> D-Fructose 6-phosphate + D-Glyceraldehyde 3-phosphate. D-Fructose 6-phosphate + D-Glyceraldehyde 3-phosphate <=> D-Erythrose 4-phosphate + D-Xylulose 5-phosphate (R01067, EC 2.2.1.1). Catalysed by transketolase: 125768502.
9) D-Fructose 6-phosphate <=> alpha-D-Glucose 6-phosphate. alpha-D-Glucose 6-phosphate <=> D-Fructose 6-phosphate (R13199, EC 5.3.1.9). Catalysed by glucose-6-phosphate isomerase: Pgi (125767022).
10) alpha-D-Glucose 6-phosphate <=> beta-D-Glucose 6-phosphate (R02739, EC 5.3.1.9). Catalysed by glucose-6-phosphate isomerase: Pgi.

Further reactions:
- D-Fructose 6-phosphate => D-Fructose 1,6-bisphosphate. ATP + D-Fructose 6-phosphate <=> ADP + D-Fructose 1,6-bisphosphate (R00756, EC 2.7.1.11). Catalysed by 6-phosphofructokinase 1: Pfk (125771627).
- D-Fructose 1,6-bisphosphate <=> D-Glyceraldehyde 3-phosphate. D-Fructose 1,6-bisphosphate <=> Glycerone phosphate + D-Glyceraldehyde 3-phosphate (R01068, EC 4.1.2.13). Catalysed by fructose-bisphosphate aldolase, class I: Ald1 (125765094).
- D-Ribose 5-phosphate <=> 5-Phospho-alpha-D-ribose 1-diphosphate. ATP + D-Ribose 5-phosphate <=> AMP + 5-Phospho-alpha-D-ribose 1-diphosphate (R01049, EC 2.7.6.1). Catalysed by ribose-phosphate pyrophosphokinase: Prps (125770465).
- alpha-D-Glucose 6-phosphate <=> beta-D-Fructose 6-phosphate (R02740, EC 5.3.1.9). Catalysed by glucose-6-phosphate isomerase: Pgi.
- D-Glycerate => 2-Phospho-D-glycerate. D-Glycerate + ATP <=> 2-Phospho-D-glycerate + ADP (R08572, EC 2.7.1.165). Catalysed by glycerate 2-kinase: 125766242.
- D-Glucose => D-Glucono-1,5-lactone. D-Glucose + Quinone <=> D-Glucono-1,5-lactone + Hydroquinone (R00305, EC 1.1.5.9). Catalysed by glucose 1-dehydrogenase (FAD, quinone): 125762695, 125762696, Gld (125765009).
- D-Glucono-1,5-lactone => D-Gluconic acid. D-Glucono-1,5-lactone + H2O <=> D-Gluconic acid (R01519, EC 3.1.1.17). Catalysed by gluconolactonase: 125764600.
- D-Ribose <=> D-Ribose 5-phosphate. ATP + D-Ribose <=> ADP + D-Ribose 5-phosphate (R01051, EC 2.7.1.15). Catalysed by ribokinase: 125764656.
- alpha-D-Ribose 1-phosphate <=> D-Ribose 5-phosphate (R01057, EC 5.4.2.2). Catalysed by phosphoglucomutase: Pgm1 (125769324), Pgm2a (125775161).
- 2-Deoxy-D-ribose 5-phosphate <=> D-Glyceraldehyde 3-phosphate. 2-Deoxy-D-ribose 5-phosphate <=> D-Glyceraldehyde 3-phosphate + Acetaldehyde (R01066, EC 4.1.2.4). Catalysed by deoxyribose-phosphate aldolase: Dera (125763966).
- Deoxyribose <=> 2-Deoxy-D-ribose 5-phosphate. 2-Deoxy-D-ribose 5-phosphate + ADP <=> Deoxyribose + ATP (R02750, EC 2.7.1.15). Catalysed by ribokinase: 125764656.

Modules complete in this genome:
- Pentose phosphate pathway (Pentose phosphate cycle) (M00004)
- PRPP biosynthesis, ribose-5P => PRPP (M00005)
- Pentose phosphate pathway, oxidative phase, glucose-6P => ribulose-5P (M00006)
- Pentose phosphate pathway, non-oxidative phase, fructose-6P => ribose-5P (M00007)
